L-proline biosynthesis in Glossina morsitans morsitans

Class: Amino-acid biosynthesis. Proteins placed by automatic annotation (unreviewed entries).

Sub-pathway: L-glutamate 5-semialdehyde from L-glutamate
Step 2 of 2: glutamate-5-semialdehyde dehydrogenase (EC 1.2.1.41); glutamate 5-kinase (EC 2.7.2.11). Genes: D3TQ43, GMOY006294 (A0A1B0FQZ3)
  L-glutamate 5-semialdehyde + phosphate + NADP(+) = L-glutamyl 5-phosphate + NADPH + H(+) [RHEA:19541]
  L-glutamate + ATP = L-glutamyl 5-phosphate + ADP [RHEA:14877]

Sub-pathway: L-glutamate 5-semialdehyde from L-ornithine
Step 1 of 1: ornithine aminotransferase (EC 2.6.1.13). Genes: D3TNE8
  a 2-oxocarboxylate + L-ornithine = L-glutamate 5-semialdehyde + an L-alpha-amino acid [RHEA:13877]

Sub-pathway: L-proline from L-glutamate 5-semialdehyde
Step 1 of 1: pyrroline-5-carboxylate reductase (EC 1.5.1.2). Genes: GMOY002634 (A0A1A9YUI0)
  L-proline + NAD(+) = (S)-1-pyrroline-5-carboxylate + NADH + 2 H(+) [RHEA:14105]
  L-proline + NADP(+) = (S)-1-pyrroline-5-carboxylate + NADPH + 2 H(+) [RHEA:14109]
Step 1 of 1: pyrroline-5-carboxylate reductase (EC 1.5.1.2). Genes: D3TNW1, Q0QHK4, Q0QHK5
  L-proline + NADP(+) = (S)-1-pyrroline-5-carboxylate + NADPH + 2 H(+) [RHEA:14109]
  L-proline + NAD(+) = (S)-1-pyrroline-5-carboxylate + NADH + 2 H(+) [RHEA:14105]

Not placed at a step:
Other members. Genes: GMOY002676 (A0A1B0FZC1)
